LPS lipid A biosynthesis in Anseongella ginsenosidimutans

Class: Bacterial outer membrane biogenesis. Proteins placed by automatic annotation (unreviewed entries).

Member: UDP-3-O-(3-hydroxymyristoyl)glucosamine N-acyltransferase (EC 2.3.1.191). Genes: lpxD (EDD80_10152, A0A4R3KW75)
  a UDP-3-O-[(3R)-3-hydroxyacyl]-alpha-D-glucosamine + a (3R)-hydroxyacyl-[ACP] = a UDP-2-N,3-O-bis[(3R)-3-hydroxyacyl]-alpha-D-glucosamine + holo-[ACP] + H(+) [RHEA:53836]
